Clusters of the STRING functional association network
Organism: Acinetobacter bouvetii
Each line gives the genes, then the name.

EXE25_00415; orn; EXE25_00450; EXE25_00455; EXE25_00460; prfC -> Mixed, incl. ThiF family, and TatD related DNase
EXE25_03535; EXE25_09825; EXE25_09830; EXE25_09835; tsaE; miaA; hfq; tsaD; rimI; EXE25_14950; EXE25_14945; rsmJ; uppP-2; tsaB; EXE25_14685; EXE25_14680; EXE25_14675 -> Mixed, incl. tRNA threonylcarbamoyladenosine modification, and NUDIX domain
EXE25_09825; EXE25_09830; EXE25_09835; tsaE; miaA; hfq; tsaD; rimI; EXE25_14950; EXE25_14945; tsaB -> Mixed, incl. tRNA threonylcarbamoyladenosine modification, and Toxin-antitoxin complex
tsaE; tsaD; rimI; EXE25_14950; EXE25_14945; tsaB -> tRNA threonylcarbamoyladenosine modification
EXE25_09825; EXE25_09830; EXE25_09835; miaA; hfq -> Mixed, incl. Toxin-antitoxin complex, and LSM domain superfamily
EXE25_03535; rsmJ; uppP-2; EXE25_14685; EXE25_14680; EXE25_14675 -> Mixed, incl. Gamma carbonic anhydrase-like, and Undecaprenyl-diphosphatase UppP
EXE25_11960; mrdA; mtgA; EXE25_09480; EXE25_00480; EXE25_00485; nagZ; murI; ponA; EXE25_02505; mraY; murF; murE; ftsI; rsmH; EXE25_02540; ftsW; murD; murB; alr; rodA; GCA_001485025_01747; ampD; murJ; murG; murC; ddl; ftsA; ftsZ; EXE25_04725; EXE25_04730; GCA_001485025_02707; EXE25_11830; EXE25_11835; mreD; mreC; EXE25_11850; gatC; gatA; gatB; GCA_001485025_02716; rep; EXE25_13740; EXE25_13735; EXE25_13730; minC; minD; minE; EXE25_13710; EXE25_07725; mrcB; glnS; alr-2; murA; anmK; EXE25_17180; mpl -> Mixed, incl. Regulation of cell shape, and glutaminyl-tRNA synthase (glutamine-hydrolyzing) activity
mrdA; mtgA; EXE25_00480; EXE25_00485; nagZ; murI; ponA; EXE25_02505; mraY; murF; murE; ftsI; rsmH; EXE25_02540; ftsW; murD; murB; alr; rodA; ampD; murJ; murG; murC; ddl; ftsA; ftsZ; EXE25_04725; EXE25_04730; EXE25_07725; mrcB; alr-2; murA; anmK; EXE25_17180; mpl -> Peptidoglycan synthesis, and Alanine racemase
mrdA; mtgA; murI; ponA; EXE25_02505; mraY; murF; murE; ftsI; rsmH; EXE25_02540; ftsW; murD; murB; alr; rodA; murG; murC; ddl; ftsA; ftsZ; EXE25_04725; EXE25_04730; EXE25_07725; mrcB; alr-2; murA; EXE25_17180; mpl -> Peptidoglycan synthesis, and Alanine racemase
mrdA; mtgA; murI; ponA; mraY; murF; murE; ftsI; ftsW; murD; murB; alr; rodA; murG; murC; ddl; ftsA; ftsZ; EXE25_07725; mrcB; alr-2; murA; EXE25_17180; mpl -> Peptidoglycan synthesis, and Alanine racemase
mrdA; mtgA; murI; ponA; mraY; murF; murE; ftsI; ftsW; murD; murB; rodA; murG; murC; ddl; ftsA; ftsZ; mrcB; murA -> Peptidoglycan synthesis
murI; mraY; murF; murE; ftsI; ftsW; murD; murB; murG; murC; ddl; murA -> Peptidoglycan synthesis
mraY; murF; murE; ftsI; murG; murC; ddl -> Vancomycin resistance, and Mur ligase, C-terminal
mrdA; mtgA; ponA; rodA; mrcB -> Transglycosylase, and Cell cycle protein
EXE25_00480; EXE25_00485; nagZ; ampD; murJ; anmK -> Peptidoglycan turnover, and Tail specific protease
EXE25_11960; EXE25_09480; GCA_001485025_01747; GCA_001485025_02707; EXE25_11830; EXE25_11835; mreD; mreC; EXE25_11850; gatC; gatA; gatB; GCA_001485025_02716; rep; EXE25_13740; EXE25_13735; EXE25_13730; minC; minD; minE; EXE25_13710; glnS -> Mixed, incl. glutaminyl-tRNA synthase (glutamine-hydrolyzing) activity, and Regulation of cell cycle
EXE25_11960; EXE25_09480; GCA_001485025_01747; GCA_001485025_02707; EXE25_11830; EXE25_11835; mreD; mreC; EXE25_11850; gatC; gatA; gatB; glnS -> Mixed, incl. glutaminyl-tRNA synthase (glutamine-hydrolyzing) activity, and Aminobenzoate degradation
EXE25_11960; gatC; gatA; gatB; glnS -> glutaminyl-tRNA synthase (glutamine-hydrolyzing) activity
EXE25_11830; EXE25_11835; mreD; mreC; EXE25_11850 -> Mixed, incl. Maf-like protein, and Ribonuclease E/G
EXE25_13735; EXE25_13730; minC; minD; minE -> Regulation of cell cycle, and NUBPL iron-transfer P-loop NTPase
lipA; EXE25_12050; EXE25_15050; EXE25_15325; sucD; sucC; lpdA; odhB; EXE25_03340; EXE25_03345; EXE25_03350; sdhD; sdhC; gltA; gcvH; fumC; EXE25_15770; proA; EXE25_00525; mdh; EXE25_01775; EXE25_02450; gltB; proB; EXE25_10215; EXE25_16280; EXE25_16715; EXE25_14355; EXE25_05830; aceE; EXE25_04740; glnA; EXE25_10825; EXE25_08665; EXE25_08660; lipB; hppD; EXE25_11930; EXE25_07705; glyA; EXE25_17895; hutG; putA; putP-2; dadA -> Mixed, incl. Citrate cycle (TCA cycle), and Glutamate metabolic process
lipA; EXE25_12050; EXE25_15050; EXE25_15325; sucD; sucC; lpdA; odhB; EXE25_03340; EXE25_03345; EXE25_03350; sdhD; sdhC; gltA; gcvH; fumC; proA; EXE25_00525; mdh; EXE25_01775; EXE25_02450; gltB; proB; EXE25_10215; EXE25_16280; EXE25_16715; EXE25_14355; EXE25_05830; aceE; EXE25_04740; glnA; EXE25_10825; lipB; EXE25_07705; glyA; EXE25_17895; hutG; putA; putP-2 -> Citrate cycle (TCA cycle), and Glutamate metabolic process
lipA; EXE25_12050; sucD; sucC; lpdA; odhB; EXE25_03340; EXE25_03345; EXE25_03350; sdhD; sdhC; gltA; gcvH; fumC; EXE25_00525; mdh; EXE25_01775; EXE25_16280; EXE25_16715; EXE25_05830; aceE; EXE25_04740; EXE25_10825; lipB; EXE25_07705; glyA -> Citrate cycle (TCA cycle), and Protein lipoylation
EXE25_12050; sucD; sucC; EXE25_03345; EXE25_03350; sdhD; sdhC; gltA; fumC; EXE25_00525; mdh; EXE25_16280; EXE25_07705 -> Tricarboxylic acid cycle, and Malic enzyme activity
EXE25_12050; gltA; fumC; EXE25_00525; mdh; EXE25_16280; EXE25_07705 -> Tricarboxylic acid cycle, and Malic enzyme activity
sucD; sucC; EXE25_03345; EXE25_03350; sdhD; sdhC -> Succinate dehydrogenase activity, and CoA-ligase
lpdA; odhB; EXE25_03340; aceE; EXE25_04740 -> e3 binding domain, and Oxidoreductase activity, acting on the aldehyde or oxo group of donors, disulfide as acceptor
EXE25_15050; EXE25_15325; proA; EXE25_02450; gltB; proB; EXE25_10215; EXE25_14355; glnA; EXE25_17895; hutG; putA; putP-2 -> Glutamate metabolic process, and Carbapenem biosynthesis
EXE25_15050; EXE25_15325; EXE25_02450; gltB; EXE25_10215; glnA; EXE25_17895; hutG -> Glutamate biosynthetic process, and HI0933-like protein
EXE25_15770; EXE25_08665; EXE25_08660; hppD; EXE25_11930; dadA -> D-alanine catabolic process, and Novobiocin biosynthesis
dld; lldD; lldR; lldP; maeA; ilvC; ilvN; EXE25_00365; leuA; leuB; EXE25_00895; leuD; leuC; EXE25_10320; ilvE; ilvD; ilvD-2 -> Valine, leucine and isoleucine biosynthesis, and Lactate oxidation
ilvC; ilvN; EXE25_00365; leuA; leuB; EXE25_00895; leuD; leuC; ilvE; ilvD; ilvD-2 -> Valine, leucine and isoleucine biosynthesis
ilvC; ilvN; EXE25_00365; leuB; leuD; leuC -> C5-Branched dibasic acid metabolism
dld; lldD; lldR; lldP; maeA; EXE25_10320 -> Mixed, incl. Lactate oxidation, and GntR, C-terminal
dapD; argG; dapE; aspT; EXE25_15700; asd; EXE25_00860; EXE25_02890; EXE25_02895; EXE25_17005; EXE25_17000; GCA_001485025_01460; argD; argA; dapA; thrB; argH; argJ; dapB; argB; dapC; EXE25_07615; EXE25_06235; argC; argF -> Arginine metabolic process, and Lysine biosynthetic process
dapD; argG; dapE; asd; EXE25_02890; EXE25_02895; argD; argA; dapA; thrB; argH; argJ; dapB; argB; dapC; EXE25_07615; argC; argF -> Arginine metabolic process, and Lysine biosynthetic process
dapD; argG; dapE; argD; argA; argH; argJ; argB; dapC; argC; argF -> Arginine metabolic process, and Diaminopimelate biosynthesis
argD; argA; argJ; argB; argC; argF -> Arginine metabolic process
